Vesicle trafficking > ER export trafficking > Coat protein II (COPII) coatomer machinery > coat protein recruiting > guanyl-nucleotide exchange factor (Sec12)
Actinidia chinensis, MapMan bin assignment (PLAZA 5.0)

Identifier: 22.1.1.2.2
Parent bin: Vesicle trafficking > ER export trafficking > Coat protein II (COPII) coatomer machinery > coat protein recruiting

Genes assigned to this bin (2):
- Actinidia04063
- Actinidia18442
